L-threonine biosynthesis in Planococcus halocryophilus

Class: Amino-acid biosynthesis. Proteins placed by automatic annotation (unreviewed entries).

Sub-pathway: L-threonine from L-aspartate
Step 1 of 5: aspartate kinase (EC 2.7.2.4). Genes: BBI08_02505 (A0A1C7DN31), BBI08_08135 (A0A1C7DQB7)
  L-aspartate + ATP = 4-phospho-L-aspartate + ADP [RHEA:23776]
Step 2 of 5: aspartate-semialdehyde dehydrogenase (EC 1.2.1.11). Genes: asd (BBI08_06600, A0A1C7DPJ2)
  L-aspartate 4-semialdehyde + phosphate + NADP(+) = 4-phospho-L-aspartate + NADPH + H(+) [RHEA:24284]
Step 3 of 5: homoserine dehydrogenase (EC 1.1.1.3). Genes: BBI08_08130 (A0A1C7DQD9), BBI08_16680 (A0A1C7DVG3)
  L-homoserine + NADP(+) = L-aspartate 4-semialdehyde + NADPH + H(+) [RHEA:15761]
Step 4 of 5: homoserine kinase (EC 2.7.1.39). Genes: thrB (BBI08_08120, A0A1C7DR02)
  L-homoserine + ATP = O-phospho-L-homoserine + ADP + H(+) [RHEA:13985]
Step 5 of 5: threonine synthase (EC 4.2.3.1). Genes: BBI08_08125 (A0A1C7DR46)
  O-phospho-L-homoserine + H2O = L-threonine + phosphate [RHEA:10840]
